Organism: Petunia axillaris
Source: MapMan bin assignment (PLAZA 5.0)

Phosphodiesterase (1):
Peaxi162Scf00521g00815

Component peptidase (2):
Peaxi162Scf00038g02438 Peaxi162Scf00955g00007

MapMan bin: DNA damage response > DNA-protein crosslink (DPC) repair
Identifier: 14.10
Parent bin: DNA damage response
Child terms with annotated genes: DNA damage response > DNA-protein crosslink (DPC) repair > tyrosyl-DNA phosphodiesterase (TDP1) (1); DNA damage response > DNA-protein crosslink (DPC) repair > protein component peptidase (WSS1a) (2)
